# Cyanoamino acid metabolism - Saccharomyces paradoxus
KEGG pathway spao00460
Organism: Saccharomyces paradoxus (Eukaryotes > Fungi > Ascomycetes > Saccharomycetes)
Derived from the reference map by orthology, which does not show that the pathway is active here.
Class: Metabolism > Metabolism of other amino acids

[Reactions]
* alpha-Aminopropiononitrile => Alanine. alpha-Aminopropiononitrile + 2 H2O <=> Alanine + Ammonia (R03542, EC 3.5.5.1). Catalysed by nitrilase: SPAR_I00070.
* gamma-Amino-gamma-cyanobutanoate => Glutamate. gamma-Amino-gamma-cyanobutanoate + 2 H2O <=> Glutamate + Ammonia (R01887, EC 3.5.5.1). Catalysed by nitrilase: SPAR_I00070.
* L-Asparagine => L-Aspartate. L-Asparagine + H2O <=> L-Aspartate + Ammonia (R00485, EC 3.5.1.1). Catalysed by L-asparaginase: SPAR_D05130.
* 3-Cyano-L-alanine => gamma-Glutamyl-beta-cyanoalanine. 3-Cyano-L-alanine + L-Glutamate <=> gamma-Glutamyl-beta-cyanoalanine + H2O (R03970, EC 2.3.2.2). Catalysed by gamma-glutamyltranspeptidase / glutathione hydrolase: SPAR_L03180.
* 3-Aminopropiononitrile => gamma-Glutamyl-beta-aminopropiononitrile. 3-Aminopropiononitrile + L-Glutamate <=> gamma-Glutamyl-beta-aminopropiononitrile + H2O (R03971, EC 2.3.2.2). Catalysed by gamma-glutamyltranspeptidase / glutathione hydrolase: SPAR_L03180.
* Glycine <=> L-Serine. 5,10-Methylenetetrahydrofolate + Glycine + H2O <=> Tetrahydrofolate + L-Serine (R00945, EC 2.1.2.1). Catalysed by glycine hydroxymethyltransferase: SPAR_B03600, SPAR_L01140.
